Pathway: Nicotinate and nicotinamide metabolism - Desulfomicrobium orale
KEGG pathway doa00760
Organism: Desulfomicrobium orale (Prokaryotes > Bacteria > Thermodesulfobacteriota > Desulfomicrobium)
The steps and any description are KEGG's general ones. This genome's genes are matched to them by orthology.
Class: Metabolism > Metabolism of cofactors and vitamins

## NAD biosynthesis, aspartate => quinolinate => NAD (module M00115, complete in this genome)
1. L-Aspartate => Iminoaspartate. L-Aspartate + Oxygen <=> Iminoaspartate + Hydrogen peroxide (R00481, EC 1.4.3.16). Catalysed by L-aspartate oxidase: AXF15_04505.
2. Iminoaspartate => Quinolinate. Quinolinate + 2 H2O + Orthophosphate <=> Iminoaspartate + Glycerone phosphate (R04292, EC 2.5.1.72). Catalysed by quinolinate synthase: AXF15_04510.
3. Quinolinate => Nicotinate D-ribonucleotide. Nicotinate D-ribonucleotide + Diphosphate + CO2 <=> Quinolinate + 5-Phospho-alpha-D-ribose 1-diphosphate (R03348, EC 2.4.2.19). Catalysed by nicotinate-nucleotide pyrophosphorylase (carboxylating): AXF15_04515.
4. Nicotinate D-ribonucleotide <=> Deamino-NAD+. ATP + Nicotinate D-ribonucleotide <=> Diphosphate + Deamino-NAD+ (R03005, EC 2.7.7.18). Catalysed by nicotinate-nucleotide adenylyltransferase: AXF15_06915.
5. Deamino-NAD+ => NAD+. ATP + Deamino-NAD+ + Ammonia <=> AMP + Diphosphate + NAD+ (R00189, EC 6.3.1.5). Catalysed by NAD+ synthase: AXF15_08035.

## Further reactions
* Succinate semialdehyde => Succinate. Succinate semialdehyde + NAD+ + H2O <=> Succinate + NADH + H+ (R00713, EC 1.2.1.16). Catalysed by succinate-semialdehyde dehydrogenase / glutarate-semialdehyde dehydrogenase: gabD (AXF15_13005).
* Succinate semialdehyde => Succinate. Succinate semialdehyde + NADP+ + H2O <=> Succinate + NADPH + H+ (R00714, EC 1.2.1.16, 1.2.1.79). Catalysed by succinate-semialdehyde dehydrogenase / glutarate-semialdehyde dehydrogenase: gabD.
* Nicotinate D-ribonucleotide => Nicotinate D-ribonucleoside. Nicotinate D-ribonucleotide + H2O <=> Nicotinate D-ribonucleoside + Orthophosphate (R03346, EC 3.1.3.5). Catalysed by 5'/3'-nucleotidase: AXF15_05175; 5'-nucleotidase / UDP-sugar diphosphatase: AXF15_09465.
* Deamino-NAD+ => Nicotinate D-ribonucleotide. Deamino-NAD+ + H2O <=> AMP + Nicotinate D-ribonucleotide (R03004, EC 3.6.1.22, 3.6.1.9). Catalysed by NAD+ diphosphatase: AXF15_12175; nucleoside triphosphate diphosphatase: AXF15_12985.
* NAD+ => Nicotinamide D-ribonucleotide. NAD+ + H2O <=> AMP + Nicotinamide D-ribonucleotide (R00103, EC 3.6.1.22, 3.6.1.9). Catalysed by NAD+ diphosphatase: AXF15_12175; nucleoside triphosphate diphosphatase: AXF15_12985.
* Nicotinamide D-ribonucleotide <=> NAD+. ATP + Nicotinamide D-ribonucleotide <=> Diphosphate + NAD+ (R00137, EC 2.7.7.18). Catalysed by nicotinate-nucleotide adenylyltransferase: AXF15_06915.
* NAD+ => NADP+. ATP + NAD+ <=> ADP + NADP+ (R00104, EC 2.7.1.23). Catalysed by NAD+ kinase: AXF15_06640.
* NAD+ => Nicotinamide. NAD+ + Histone N6-acetyl-L-lysine + H2O <=> Nicotinamide + Histone-L-lysine + O-Acetyl-ADP-ribose + H+ (R10633, EC 2.3.1.286). Catalysed by NAD-dependent protein deacetylase/lipoamidase: AXF15_01510.
* NAD+ => Nicotinamide. NAD+ + Protein N6-acetyl-L-lysine + H2O <=> Nicotinamide + Protein lysine + O-Acetyl-ADP-ribose + H+ (R10634, EC 2.3.1.286). Catalysed by NAD-dependent protein deacetylase/lipoamidase: AXF15_01510.
* NAD+ <=> NADP+. NADPH + NAD+ + H+ <=> NADP+ + NADH + H+ (R13176, EC 7.1.1.1). Catalysed by proton-translocating NAD(P)+ transhydrogenase subunit alpha: AXF15_02685, AXF15_02690; proton-translocating NAD(P)+ transhydrogenase subunit beta: AXF15_02695.
* Nicotinamide D-ribonucleotide => Nicotinate D-ribonucleotide. Nicotinamide D-ribonucleotide + H2O <=> Nicotinate D-ribonucleotide + Ammonia (R02322, EC 3.5.1.42). Catalysed by nicotinamide-nucleotide amidase: AXF15_09750.
* Nicotinamide D-ribonucleotide => Nicotinamide-beta-riboside. Nicotinamide D-ribonucleotide + H2O <=> Nicotinamide-beta-riboside + Orthophosphate (R02323, EC 3.1.3.5). Catalysed by 5'/3'-nucleotidase: AXF15_05175; 5'-nucleotidase / UDP-sugar diphosphatase: AXF15_09465.

## Modules complete in this genome
* NAD biosynthesis, aspartate => quinolinate => NAD (M00115)
